One subsystem of AGORA2 Parasutterella excrementihominis YIT 11859, a genome-scale metabolic model of Parasutterella excrementihominis YIT 11859, version 2.01: 16 reactions and 9 genes.
Reactions are grouped by the subsystem they have in other AGORA2 strains.

- cytosine + Water + proton => Ammonium + uracil in the cytoplasm. Cytosine Deaminase (EC 3.5.4.1), encoded by g.3277.peg.1116.
- 5,6-dihydrouracil + Water => N-carbamoyl-beta-alaninate + proton in the cytoplasm. Dihydropyrimidinase (5, 6-Dihydrouracil) (EC 3.5.2.2), encoded by g.3277.peg.2380.
- N-carbamoyl-beta-alaninate + Water + 2 proton => beta-alanine + Carbon dioxide + Ammonium in the cytoplasm. B-Ureidopropionase (EC 3.5.1.6), encoded by g.3277.peg.2128.
- dUTP + Water => dUMP + proton + Diphosphate in the cytoplasm. DUTP Diphosphatase (EC 3.6.1.-, 3.6.1.23, 3.6.1.9), encoded by g.3277.peg.1076 or g.3277.peg.158.
- dUMP + Water => Deoxyuridine + hydrogenphosphate in the cytoplasm. 5-Nucleotidase (dUMP) (EC 3.1.3.5, 3.1.3.89), encoded by g.3277.peg.157 or g.3277.peg.2264.
- 5-Methylcytosine + Water + proton => Ammonium + Thymine in the cytoplasm. 5-Methylcytosine aminohydrolase (EC 3.5.4.1), encoded by g.3277.peg.1116.
- proton + Nicotinamide adenine dinucleotide - reduced + Thymine => 5,6-dihydrothymine + Nicotinamide adenine dinucleotide in the cytoplasm. 5, 6-Dihydrothymine:NAD+ Oxidoreductase (EC 1.3.1.1), encoded by g.3277.peg.1553.
- 5,6-dihydrothymine + Water => 3-Ureidoisobutyrate + proton in the cytoplasm. Dihydropyrimidinase (Dihydrothymine) (EC 3.5.2.2), encoded by g.3277.peg.2380.
- 3-Ureidoisobutyrate + Water + 2 proton => D-3-Amino-isobutanoate + Carbon dioxide + Ammonium in the cytoplasm. Beta-Ureidopropionase (D-3-Amino-Isobutanoate Forming), encoded by g.3277.peg.2128.
- Water + UMP => hydrogenphosphate + Uridine in the cytoplasm. 5-Nucleotidase (UMP) (EC 3.1.3.5), encoded by g.3277.peg.157.
- dCMP + Water => Deoxycytidine + hydrogenphosphate in the cytoplasm. 5-Nucleotidase (dCMP) (EC 3.1.3.5, 3.1.3.89), encoded by g.3277.peg.157.
- Deoxycytidine + Water + proton => Deoxyuridine + Ammonium in the cytoplasm. Deoxycytidine Deaminase (EC 3.5.4.5), encoded by g.3277.peg.1145.
- CMP + Water => Cytidine + hydrogenphosphate in the cytoplasm. 5-Nucleotidase (CMP) (EC 3.1.3.5, 3.1.3.91), encoded by g.3277.peg.157.
- Cytidine + Water + proton => Ammonium + Uridine in the cytoplasm. Cytidine Deaminase (EC 3.5.4.5), encoded by g.3277.peg.1145.
- dTMP + Water => hydrogenphosphate + Thymidine in the cytoplasm. 5-Nucleotidase (dTMP) (EC 3.1.3.35, 3.1.3.5, 3.1.3.89), encoded by g.3277.peg.157.
- 5,6-dihydrouracil + Nicotinamide adenine dinucleotide => proton + Nicotinamide adenine dinucleotide - reduced + uracil in the cytoplasm. 5, 6-Dihydrouracil:NAD+ Oxidoreductase (EC 1.3.1.1), encoded by g.3277.peg.1553.

Genes: g.3277.peg.2128, g.3277.peg.1116, g.3277.peg.1145, g.3277.peg.2380, g.3277.peg.1076, g.3277.peg.158, g.3277.peg.157, g.3277.peg.2264, g.3277.peg.1553

Subsystem: Pyrimidine catabolism